beta-Alanine metabolism in Megasphaera sp. BL7 & NM10 (metagenomic species pangenome msp_0197)
Subsystem of Gut microbiome atlas model msp_0197, a genome-scale metabolic model of Megasphaera sp. BL7 & NM10 (metagenomic species pangenome msp_0197). It holds 4 reactions.
The model file names no subsystems; reactions are grouped by the subsystem or pathway that their identifiers have in BiGG, VMH, KEGG or MetaCyc, so a group may be only a fragment of its pathway.

reaction | equation | compartment | EC | gene rule | PMID
beta-Aminopropion aldehyde:NAD+ oxidoreductase | H2O + NAD + 3-Aminopropanal => NADH + 2 H+ + beta-Alanine | cytosol | 1.2.1.3 | - | -
3-Aminopropanoate:2-oxoglutarate aminotransferase | 2-Oxoglutarate + beta-Alanine <=> L-Glutamate + 3-Oxopropanoate | cytosol | 2.6.1.19, 2.6.1.55 | - | -
(R)-Pantoate:beta-alanine ligase (AMP-forming) | ATP + beta-Alanine + Pantoate => PPi + AMP + PAN | cytosol | 6.3.2.1 | - | -
Propanoyl-CoA:(acceptor) 2,3-oxidoreductase | Acrylyl-CoA + FADH2 => FAD + Propionyl-CoA | cytosol | 1.3.99.3 | - | -